Organism: Actinidia chinensis
Source: MapMan bin assignment (PLAZA 5.0)

Genes assigned to this bin (2):
- Actinidia27148
- Actinidia36612

MapMan bin: Nutrient uptake > metal homeostasis > iron > iron storage > iron transporter (VIT)
Identifier: 25.4.2.4.3
Parent bin: Nutrient uptake > metal homeostasis > iron > iron storage
